Pathway: Nitrogen metabolism - Bacillus mobilis
KEGG pathway bmob00910
Organism: Bacillus mobilis (Prokaryotes > Bacteria > Bacilli > Bacillus)
Genes are placed on KEGG's reference pathway by orthology. The organism may not use every step.
Class: Metabolism > Energy metabolism

The biological process of the nitrogen cycle is a complex interplay among different microorganisms catalyzing different reactions, where nitrogen is found in various oxidation states ranging from +5 in nitrate to -3 in ammonia. The core nitrogen cycle involves four reduction pathways and two oxidation pathways. Nitrogen fixation is the process of reducing atmospheric molecular nitrogen to ammonia, a biologically useful reduced form incorporated into amino acids and other vital compounds. The ability of fixing atmospheric nitrogen by the nitrogenase enzyme complex is present in restricted prokaryotes (diazotrophs). The other reduction pathways are assimilatory nitrate reduction and dissimilatory nitrate reduction both for conversion to ammonia, and denitrification. Denitrification is a respiration in which nitrate or nitrite is reduced as a terminal electron acceptor under low oxygen or anoxic conditions, producing gaseous nitrogen compounds (N2, NO and N2O) to the atmosphere. The two oxidation pathways are nitrification and anaerobic ammonium oxidation (anammox). Nitrification is the oxidation of ammonia (NH3) with oxygen into nitrite followed by the oxidation of nitrite into nitrate. The first step is performed by ammonia-oxidizing microorganisms (e.g., Nitrosomonas and Nitrosococcus) and the second step by nitrite-oxidizing microorganisms (e.g., Nitrobacter). Anammox is a biochemical process of oxidizing ammonium (NH4+) into dinitrogen gas (N2) using nitrite as an electron acceptor. It occurs in the anammoxosome, a membrane bound compartment inside the cytoplasm, of anammox bacteria (e.g., Planctomycetes).

## Reactions
- Nitrite => Ammonia. Ammonia + 2 H2O + 6 Oxidized ferredoxin <=> Nitrite + 6 Reduced ferredoxin + 6 H+ (R00790, EC 1.7.7.1). Catalysed by ferredoxin-nitrite reductase: MLA2C4_07525.
- Ammonia => L-Glutamine. ATP + L-Glutamate + Ammonia <=> ADP + Orthophosphate + L-Glutamine (R00253, EC 6.3.1.2). Catalysed by glutamine synthetase: glnA (MLA2C4_19350).
- L-Glutamate <=> Ammonia. L-Glutamate + NAD+ + H2O <=> 2-Oxoglutarate + Ammonia + NADH + H+ (R00243, EC 1.4.1.2). Catalysed by glutamate dehydrogenase: MLA2C4_07850.
- L-Glutamate <=> Ammonia. L-Glutamate + NADP+ + H2O <=> 2-Oxoglutarate + Ammonia + NADPH + H+ (R00248, EC 1.4.1.13). Catalysed by glutamate synthase (NADPH) large chain: MLA2C4_02750.
- L-Glutamine => L-Glutamate. 2 L-Glutamate + NADP+ <=> L-Glutamine + 2-Oxoglutarate + NADPH + H+ (R00114, EC 1.4.1.13). Catalysed by glutamate synthase (NADPH) large chain: MLA2C4_02750.
- CO2 => HCO3-. HCO3- + H+ <=> CO2 + H2O (R10092, EC 4.2.1.1). Catalysed by carbonic anhydrase: MLA2C4_24960, MLA2C4_26465; carbonic anhydrase: MLA2C4_24775.
- HCO3- + Cyanate => Carbamate. Cyanate + H+ + HCO3- <=> CO2 + Carbamate (R03546, EC 4.2.1.104). Catalysed by cyanate lyase: cynS (MLA2C4_26470).
- Hydroxylamine => Ammonia. Ammonia + NAD+ + H2O <=> Hydroxylamine + NADH + H+ (R00143, EC 1.7.99.1). Catalysed by hydroxylamine reductase: MLA2C4_17910.
- 2-Nitropropane => Nitrite. Ethylnitronate + Oxygen + Reduced FMN <=> Acetaldehyde + Nitrite + FMN + H2O (R00025, EC 1.13.12.16). Catalysed by nitronate monooxygenase: MLA2C4_07255.
